Cofactor and Prosthetic Group Biosynthesis in Algoriella xinjiangensis XJ109
Subsystem of EMBL GEMs Algoriella xinjiangensis XJ109, a genome-scale metabolic model of Algoriella xinjiangensis XJ109. It holds 104 reactions and 84 genes.
The model file names no subsystems; reactions are grouped by the subsystem or pathway that their identifiers have in BiGG, VMH, KEGG or MetaCyc, so a group may be only a fragment of its pathway.

- 4-amino-4-deoxychorismate => 4-Aminobenzoate + H+ + Pyruvate in the cytosol. 4-aminobenzoate synthase (EC 4.1.3.38), no gene assigned.
- 4-Aminobenzoate + 6-hydroxymethyl-dihydropterin pyrophosphate => Dihydropteroate + Diphosphate in the cytosol. Dihydropteroate synthase (EC 2.5.1.15), encoded by WP_092905913.1.
- ATP + Dihydropteroate + L-Glutamate => ADP + 7,8-Dihydrofolate + H+ + Phosphate in the cytosol. Dihydrofolate synthase (EC 6.3.2.17), encoded by WP_092906874.1.
- 7,8-Dihydrofolate + H+ + NADPH <=> NADP+ + 5,6,7,8-Tetrahydrofolate in the cytosol. Dihydrofolate reductase (EC 1.5.1.3), encoded by WP_092907169.1.
- Glyceraldehyde 3-phosphate + H+ + Pyruvate => CO2 + 1-deoxy-D-xylulose 5-phosphate in the cytosol. 1-deoxy-D-xylulose 5-phosphate synthase (EC 2.2.1.7), encoded by WP_092906525.1.
- 1-deoxy-D-xylulose 5-phosphate + NAD+ + O-Phospho-4-hydroxy-L-threonine => CO2 + H+ + 2 H2O + NADH + Pyridoxine 5'-phosphate + Phosphate in the cytosol. Pyridoxine 5'-phosphate synthase, encoded by WP_092906234.1 and WP_092906806.1.
- O2 + Pyridoxine 5'-phosphate => Hydrogen peroxide + Pyridoxal 5'-phosphate in the cytosol. Pyridoxine 5'-phosphate oxidase (EC 1.4.3.5), encoded by WP_092907977.1.
- D-Alanine + Pyridoxal 5'-phosphate => Pyridoxamine 5'-phosphate + Pyruvate in the cytosol. D-alanine transaminase, encoded by WP_092906868.1.
- H2O + Pyridoxamine 5'-phosphate => Phosphate + Pyridoxamine in the cytosol. Hypothetical enyme (EC 3.1.3.74), no gene assigned.
- H2O + O2 + Pyridoxamine 5'-phosphate => Hydrogen peroxide + Ammonium + Pyridoxal 5'-phosphate in the cytosol. Pyridoxamine 5'-phosphate oxidase (EC 1.4.3.5), encoded by WP_092907977.1.
- L-Alanine + Pyridoxal 5'-phosphate => Pyridoxamine 5'-phosphate + Pyruvate in the cytosol. Alanine transaminase, encoded by WP_092906868.1.
- L-Aspartate + H+ => Beta-Alanine + CO2 in the cytosol. Aspartate 1-decarboxylase (EC 4.1.1.15), encoded by WP_092908812.1 or WP_092910434.1.
- Beta-Alanine + ATP + (R)-Pantoate => AMP + H+ + (R)-Pantothenate + Diphosphate in the cytosol. Pantothenate synthase (EC 6.3.2.1), encoded by WP_092908813.1.
- ATP + (R)-Pantothenate => D-4'-Phosphopantothenate + ADP + H+ in the cytosol. Pantothenate kinase (EC 2.7.1.33), encoded by WP_092908492.1 or WP_092908673.1.
- D-4'-Phosphopantothenate + CTP + L-Cysteine => N-((R)-4-Phosphopantothenoyl)-L-cysteine + CMP + H+ + Diphosphate in the cytosol. Phosphopantothenate-cysteine ligase (EC 6.3.2.5), encoded by WP_092907823.1.
- N-((R)-4-Phosphopantothenoyl)-L-cysteine + H+ => CO2 + Pantetheine 4'-phosphate in the cytosol. Phosphopantothenoylcysteine decarboxylase (EC 4.1.1.36), encoded by WP_092907823.1.
- ATP + H+ + Pantetheine 4'-phosphate => Dephospho-CoA + Diphosphate in the cytosol. Pantetheine-phosphate adenylyltransferase (EC 2.7.7.3), encoded by WP_092906144.1.
- ATP + Dephospho-CoA => ADP + CoA + H+ in the cytosol. Dephospho-CoA kinase (EC 2.7.1.24), encoded by WP_092907521.1.
- L-Aspartate + O2 => H+ + Hydrogen peroxide + Iminoaspartate in the cytosol. L-aspartate oxidase (EC 1.4.3.16), no gene assigned.
- Dihydroxyacetone phosphate + Iminoaspartate => 2 H2O + Phosphate + Quinolinate in the cytosol. Quinolinate synthase (EC 2.5.1.72), encoded by WP_092910310.1.
- 2 H+ + 5-Phospho-alpha-D-ribose 1-diphosphate + Quinolinate => CO2 + Nicotinate D-ribonucleotide + Diphosphate in the cytosol. Nicotinate-nucleotide diphosphorylase (carboxylating) (EC 2.4.2.19), encoded by WP_092910294.1.
- L-Cysteine + Dethiobiotin => L-Alanine + Biotin + 2 H+ in the cytosol. Biotin synthase (ala-L producing), encoded by WP_092905333.1.
- Dethiobiotin + 2 Sulfur <=> Biotin + Hydrogen sulfide in the cytosol. Biotin synthase (EC 2.8.1.6), no gene assigned.
- S-Adenosyl-L-methionine + Dethiobiotin + Sulfur => Biotin + 5'-Deoxyadenosine + H+ + L-Methionine in the cytosol. Biotin synthase (EC 2.8.1.6), encoded by WP_092905333.1.
- 5'-Deoxyadenosine + H2O => 5'-deoxyribose + Adenine in the cytosol. 5'-deoxyadenosine nuclosidase, no gene assigned.
- D-Ribulose 5-phosphate => 3,4-dihydroxy-2-butanone 4-phosphate + Formate + H+ in the cytosol. 3,4-Dihydroxy-2-butanone-4-phosphate synthase (EC 4.1.99.12), encoded by WP_092907131.1 or WP_092908312.1.
- 4-(1-D-Ribitylamino)-5-aminouracil + 3,4-dihydroxy-2-butanone 4-phosphate => 6,7-Dimethyl-8-(1-D-ribityl)lumazine + 2 H2O + Phosphate in the cytosol. Riboflavin synthase (EC 2.5.1.78), encoded by WP_092908817.1.
- 2 6,7-Dimethyl-8-(1-D-ribityl)lumazine => 4-(1-D-Ribitylamino)-5-aminouracil + Riboflavin in the cytosol. Riboflavin synthase (EC 2.5.1.9), encoded by WP_092910092.1.
- H+ + NADPH + Riboflavin => NADP+ + Reduced riboflavin in the cytosol. Flavin reductase (EC 1.5.1.41), encoded by WP_092908619.1 or (WP_092908383.1 and WP_092908384.1).
- H+ + NADH + Riboflavin => NAD+ + Reduced riboflavin in the cytosol. Flavin reductase (NAD) (EC 1.5.1.41), encoded by WP_092908619.1.
- ATP + Riboflavin => ADP + FMN + H+ in the cytosol. Riboflavin kinase (EC 2.7.1.26), encoded by WP_092908733.1.
- ATP + FMN + H+ => FAD + Diphosphate in the cytosol. FMN adenylyltransferase (EC 2.7.7.2), encoded by WP_092908733.1.
- FMN + H+ + NADH => Reduced FMN + NAD+ in the cytosol. FMN reductase (EC 1.5.1.42), encoded by WP_092905754.1 or WP_092909791.1.
- FMN + H+ + NADPH => Reduced FMN + NADP+ in the cytosol. FMN reductase (EC 1.5.1.39), encoded by WP_092909791.1 or (WP_092908383.1 and WP_092908384.1).
- D-Erythrose 4-phosphate + H2O + NAD+ <=> 4-Phospho-D-erythronate + 2 H+ + NADH in the cytosol. Erythrose 4-phosphate dehydrogenase (EC 1.2.1.72), encoded by WP_092909226.1.
- 4-Phospho-D-erythronate + NAD+ <=> H+ + NADH + 2-Oxo-3-hydroxy-4-phosphobutanoate in the cytosol. Erythronate 4-phosphate (4per) dehydrogenase (EC 1.1.1.290), encoded by WP_092908777.1.
- L-Glutamate + 2-Oxo-3-hydroxy-4-phosphobutanoate <=> 2-Oxoglutarate + O-Phospho-4-hydroxy-L-threonine in the cytosol. O-Phospho-4-hydroxy-L-threonine:2-oxoglutarate aminotransferase (EC 2.6.1.52), no gene assigned.
- FAD + H+ + NADPH => FADH2 + NADP+ in the cytosol. FAD reductase (EC 1.5.1.45), encoded by WP_092908383.1 and WP_092908384.1.
- ATP + GDP => AMP + H+ + Guanosine 3',5'-bis(diphosphate) in the cytosol. GDP diphosphokinase (EC 2.7.6.5), encoded by WP_092905315.1.
- H2O + Guanosine 3',5'-bis(diphosphate) => GDP + Diphosphate in the cytosol. Guanosine-3',5'-bis(diphosphate) 3'-diphosphatase (EC 3.1.7.2), encoded by WP_092905315.1 or WP_092909641.1.
- ATP + L-Cysteine + L-Glutamate => ADP + Gamma-L-Glutamyl-L-cysteine + H+ + Phosphate in the cytosol. Gamma-glutamylcysteine synthetase (EC 6.3.2.2), no gene assigned.
- ATP + Gamma-L-Glutamyl-L-cysteine + Glycine => ADP + Reduced glutathione + H+ + Phosphate in the cytosol. Glutathione synthetase (EC 6.3.2.3), encoded by WP_092910187.1.
- Oxidized glutathione + H+ + NADPH <=> 2 Reduced glutathione + NADP+ in the cytosol. Glutathione oxidoreductase (EC 1.8.1.7), no gene assigned.
- Reduced glutathione + H2O => Cys-Gly + L-Glutamate in the periplasm. Glutathione hydralase (periplasmic) (EC 3.4.19, 3.4.19.13), encoded by WP_092906818.1.
- GTP + H2O => 2-Amino-4-hydroxy-6-(erythro-1,2,3-trihydroxypropyl)dihydropteridine triphosphate + Formate + H+ in the cytosol. GTP cyclohydrolase I (EC 3.5.4.16), encoded by WP_092906834.1.
- 2-Amino-4-hydroxy-6-(erythro-1,2,3-trihydroxypropyl)dihydropteridine triphosphate + H2O => Dihydroneopterin monophosphate + H+ + Diphosphate in the cytosol. Dihydroneopterin triphosphate pyrophosphatase (EC 3.6.1.67), encoded by WP_092905713.1 or WP_092906377.1 or WP_092906763.1 or WP_092908997.1.
- Dihydroneopterin monophosphate + H2O => Dihydroneopterin + Phosphate in the cytosol. Dihydroneopterin monophosphate dephosphorylase (EC 3.6.1.-), encoded by WP_092905713.1 or WP_092906763.1.
- Dihydroneopterin <=> 6-hydroxymethyl dihydropterin + Glycolaldehyde in the cytosol. Dihydroneopterin aldolase reversible (EC 4.1.2.25), encoded by WP_092905707.1 or WP_092908551.1.
- 6-hydroxymethyl dihydropterin + ATP => 6-hydroxymethyl-dihydropterin pyrophosphate + AMP + H+ in the cytosol. 6-hydroxymethyl-dihydropterin pyrophosphokinase (EC 2.7.6.3), no gene assigned.
- GTP + 3 H2O => 2,5-Diamino-6-(ribosylamino)-4-(3H)-pyrimidinone 5'-phosphate + Formate + 2 H+ + Diphosphate in the cytosol. GTP cyclohydrolase II (25drapp) (EC 3.5.4.25), encoded by WP_092907131.1.
- 2,5-Diamino-6-(ribosylamino)-4-(3H)-pyrimidinone 5'-phosphate + H+ + H2O => 5-Amino-6-(5'-phosphoribosylamino)uracil + Ammonium in the cytosol. Diaminohydroxyphosphoribosylaminopryrimidine deaminase (25drapp) (EC 3.5.4.26), encoded by WP_092909206.1.
- 5-Amino-6-(5'-phosphoribosylamino)uracil + H+ + NADPH => 5-Amino-6-(5'-phosphoribitylamino)uracil + NADP+ in the cytosol. 5-amino-6-(5-phosphoribosylamino)uracil reductase (EC 1.1.1.193), encoded by WP_092909206.1 or (WP_092908817.1 and WP_092910092.1).
- 5-Amino-6-(5'-phosphoribitylamino)uracil + H2O => 4-(1-D-Ribitylamino)-5-aminouracil + Phosphate in the cytosol. Pyrimidine phosphatase (EC 3.1.3.-), encoded by WP_092908817.1 and WP_092910092.1.
- ATP + GTP => AMP + Guanosine 3'-diphosphate 5'-triphosphate + H+ in the cytosol. GTP diphosphokinase (EC 2.7.6.5), encoded by WP_092905315.1.
- Guanosine 3'-diphosphate 5'-triphosphate + H2O => GTP + Diphosphate in the cytosol. Guanosine 3'-diphosphate 5'-triphosphate 3'-diphosphatase (EC 3.1.7.2), encoded by WP_092905315.1 or WP_092909641.1.
- Chorismate <=> Isochorismate in the cytosol. Isochorismate synthase (EC 5.4.4.2), encoded by WP_092908317.1.
- Isopentenyl diphosphate <=> Dimethylallyl diphosphate in the cytosol. Isopentenyl-diphosphate D-isomerase (EC 5.3.3.2), encoded by WP_092906091.1.
- Dimethylallyl diphosphate + Isopentenyl diphosphate => Geranyl diphosphate + Diphosphate in the cytosol. Dimethylallyltranstransferase (EC 2.5.1.1), encoded by WP_092908588.1 or WP_092909322.1.
- Geranyl diphosphate + Isopentenyl diphosphate => Farnesyl diphosphate + Diphosphate in the cytosol. Geranyltranstransferase (EC 2.5.1.10), encoded by WP_092908588.1 or WP_092909322.1 or WP_092909710.1.
- Farnesyl diphosphate + 5 Isopentenyl diphosphate => All-trans-Octaprenyl diphosphate + 5 Diphosphate in the cytosol. Octaprenyl pyrophosphate synthase (EC 2.5.1.90), encoded by WP_092909322.1.
- 1,4-Dihydroxy-2-naphthoate + All-trans-Octaprenyl diphosphate => 2-Demethylmenaquinone 8 + CO2 + H+ + Diphosphate in the cytosol. 1,4-dihydroxy-2-naphthoate octaprenyltransferase, encoded by WP_092908426.1.
- 2-Demethylmenaquinone 8 + S-Adenosyl-L-methionine => S-Adenosyl-L-homocysteine + H+ + Menaquinone 8 in the cytosol. S-adenosylmethione:2-demethylmenaquinone methyltransferase, encoded by WP_092907195.1.
- 1,4-Dihydroxy-2-naphthoate + H+ + All-trans-Octaprenyl diphosphate => 2-Demethylmenaquinol 8 + CO2 + Diphosphate in the cytosol. 1,4-dihydroxy-2-naphthoate octaprenyltransferase (EC 2.5.1.74), encoded by WP_092908426.1.
- 2-Demethylmenaquinol 8 + S-Adenosyl-L-methionine => S-Adenosyl-L-homocysteine + H+ + Menaquinol 8 in the cytosol. S-adenosylmethione:2-demthylmenaquinole methyltransferase (menaquinone 8) (EC 2.1.1.163), encoded by WP_092906325.1 or WP_092907195.1.
- Farnesyl diphosphate + 8 Isopentenyl diphosphate => 8 Diphosphate + Undecaprenyl diphosphate in the cytosol. Undecaprenyl diphosphate synthase (EC 2.5.1, 2.5.1.31, 2.5.1.), encoded by WP_092909168.1.
- H+ + Octanoyl-ACP (n-C8:0ACP) => Acyl carrier protein + Octanoate (protein bound) in the cytosol. Lipoyl(octanoyl) transferase, encoded by WP_092908015.1.
- [4Fe-4S] iron-sulfur cluster + 2 S-Adenosyl-L-methionine + H+ + NAD+ + Octanoate (protein bound) => [2Fe-2S] iron-sulfur cluster + 2 5'-Deoxyadenosine + 2 Fe2+ + Lipoate (protein bound) + 2 L-Methionine + NADH in the cytosol. Lipoate synthase, encoded by WP_092906129.1.
- [2Fe-2S] iron-sulfur cluster + S-Adenosyl-L-methionine + Dethiobiotin => [2Fe-1S] desulfurated iron-sulfur cluster + Biotin + 5'-Deoxyadenosine + H+ + L-Methionine in the cytosol. Biotin synthase, encoded by WP_092905333.1.
- [2Fe-1S] desulfurated iron-sulfur cluster + IscS with bound sulfur + IscU scaffold protein => 4 H+ + IscS sulfur acceptor protein + IscU with bound [2Fe-2S] cluster in the cytosol. ISC [2Fe-2S] regeneration, no gene assigned.
- L-Cysteine + IscS sulfur acceptor protein => L-Alanine + IscS with bound sulfur in the cytosol. ISC Cysteine desulfuration, encoded by WP_092909601.1.
- 4 H+ + IscU with bound [2Fe-2S] cluster => [2Fe-2S] iron-sulfur cluster + IscU scaffold protein in the cytosol. ISC [2Fe-2S] Transfer, no gene assigned.
- [2Fe-1S] desulfurated iron-sulfur cluster + ATP + H2O + SufBCD scaffold complex + SufSE with bound sulfur => ADP + 5 H+ + Phosphate + SufBCD with bound [2Fe-2S] cluster + SufSE sulfur acceptor complex in the cytosol. SUF [2Fe-2S] regeneration, encoded by WP_092908775.1 and WP_092909511.1 and WP_092909515.1 and WP_092909519.1 and WP_092909633.1.
- ATP + FADH2 + 2 Fe2+ + H2O + SufBCD with bound [2Fe-2S] cluster + 2 SufSE with bound sulfur => ADP + FAD + 7 H+ + Phosphate + SufBCD with two bound [2Fe-2S] clusters + 2 SufSE sulfur acceptor complex in the cytosol. SUF [2Fe-2S] Synthesis II, no gene assigned.
- FADH2 + 2 H+ + SufBCD with two bound [2Fe-2S] clusters => FAD + SufBCD with bound [4Fe-4S] cluster in the cytosol. SUF [4Fe-4S] Reduction, encoded by WP_092909515.1 and WP_092909519.1 and WP_092909633.1.
- 4 H+ + SufBCD with bound [4Fe-4S] cluster => [4Fe-4S] iron-sulfur cluster + SufBCD scaffold complex in the cytosol. SUF [4Fe-4S] Transfer, no gene assigned.
- L-Cysteine + SufSE sulfur acceptor complex => L-Alanine + SufSE with bound sulfur in the cytosol. SUF Cysteine desulfuration, encoded by WP_092908775.1 and WP_092909511.1.
- Fe2+ + Protoporphyrin => 2 H+ + Protoheme in the cytosol. Ferrochelatase (EC 4.99.1.1), encoded by WP_092906287.1.
- Fe2+ + Sirohydrochlorin => 3 H+ + Siroheme in the cytosol. Sirohydrochlorin ferrochelatase (EC 4.99.1.4), encoded by WP_092908385.1.
- 3-Methyl-2-oxobutanoate + H2O + 5,10-Methylenetetrahydrofolate => 2-Dehydropantoate + 5,6,7,8-Tetrahydrofolate in the cytosol. 3-methyl-2-oxobutanoate hydroxymethyltransferase (EC 2.1.2.11), encoded by WP_092907468.1.
- 2-Dehydropantoate + H+ + NADPH => NADP+ + (R)-Pantoate in the cytosol. 2-dehydropantoate 2-reductase (EC 1.1.1.169), encoded by WP_092909254.1.
- H2O + NAD+ => AMP + 2 H+ + NMN in the cytosol. NAD diphosphatase (EC 3.6.1.9), encoded by WP_092907097.1 or WP_092907864.1.
- ATP + H+ + NMN => NAD+ + Diphosphate in the cytosol. Nicotinamide-nucleotide adenylyltransferase (EC 2.7.7.18), encoded by WP_092910166.1.
- ATP + NAD+ => ADP + H+ + NADP+ in the cytosol. NAD kinase (EC 2.7.1.23), encoded by WP_092909166.1.
- ATP + Deamino-NAD+ + Ammonium => AMP + H+ + NAD+ + Diphosphate in the cytosol. NAD synthase (nh3) (EC 6.3.1.5), encoded by WP_092906787.1.
- H2O + NMN => Phosphate + N Ribosylnicotinamide C11H15N2O5 in the extracellular space. Nmn hydrolysis (EC 3.1.3.5), encoded by WP_092908383.1.
- H2O + Nicotinamide => Nicotinate + Ammonium in the cytosol. Nicotinamidase (EC 3.5.1.19), encoded by WP_092907458.1.
- ATP + H+ + Octanoate (n-C8:0) => AMP + Octanoate (protein bound) + Diphosphate in the cytosol. Octanoate non-lipoylated apo domain ligase, encoded by WP_092905493.1.
- ATP + Pyridoxal => ADP + H+ + Pyridoxal 5'-phosphate in the cytosol. Pyridoxal kinase (EC 2.7.1.35), no gene assigned.
- 2-Succinyl-6-hydroxy-2,4-cyclohexadiene-1-carboxylate => H2O + O-Succinylbenzoate in the cytosol. O-succinylbenzoate-CoA synthase (EC 4.2.1.113), encoded by WP_092908891.1.
- ATP + CoA + O-Succinylbenzoate => AMP + Diphosphate + O-Succinylbenzoyl-CoA in the cytosol. O-succinylbenzoate-CoA ligase (EC 6.2.1.26), encoded by WP_092908889.1.
- O-Succinylbenzoyl-CoA => CoA + 1,4-Dihydroxy-2-naphthoate in the cytosol. Naphthoate synthase (EC 4.1.3.36), encoded by WP_092908315.1.
- ATP + Thiamin => ADP + H+ + Thiamin monophosphate in the cytosol. Thiamine kinase (EC 2.7.1.89), no gene assigned.
- ATP + Thiamin monophosphate => ADP + Thiamine diphosphate in the cytosol. Thiamine-phosphate kinase (EC 2.7.4.16), encoded by WP_092909092.1.
- Coproporphyrinogen III + 2 H+ + O2 => 2 CO2 + 2 H2O + Protoporphyrinogen IX in the cytosol. Coproporphyrinogen oxidase (O2 required) (EC 1.3.3.3), encoded by WP_092907975.1.
- 1.5 O2 + Protoporphyrinogen IX => 3 H2O + Protoporphyrin in the cytosol. Protoporphyrinogen oxidase (aerobic) (EC 1.3.3.4), encoded by WP_092907704.1 or WP_092907995.1.
- L-Glutamate 1-semialdehyde <=> 5-Amino-4-oxopentanoate in the cytosol. Glutamate-1-semialdehyde aminotransferase (EC 5.4.3.8), encoded by WP_092907876.1.
- 2 5-Amino-4-oxopentanoate => H+ + 2 H2O + Porphobilinogen in the cytosol. Porphobilinogen synthase (EC 4.2.1.24), encoded by WP_092905287.1.
- H2O + 4 Porphobilinogen => Hydroxymethylbilane + 4 Ammonium in the cytosol. Hydroxymethylbilane synthase (EC 4.3.1.8), encoded by WP_092906303.1.
- Hydroxymethylbilane => H2O + Uroporphyrinogen III in the cytosol. Uroporphyrinogen-III synthase (EC 4.2.1.75), no gene assigned.
- 2 S-Adenosyl-L-methionine + Uroporphyrinogen III => 2 S-Adenosyl-L-homocysteine + Dihydrosirohydrochlorin + H+ in the cytosol. Uroporphyrinogen methyltransferase (EC 2.1.1.107), encoded by WP_092908385.1.
- Dihydrosirohydrochlorin + NAD+ => H+ + NADH + Sirohydrochlorin in the cytosol. Sirohydrochlorin dehydrogenase (NAD) (EC 1.3.1.76), encoded by WP_092908385.1.
- 4 H+ + Uroporphyrinogen III => 4 CO2 + Coproporphyrinogen III in the cytosol. Uroporphyrinogen decarboxylase (uroporphyrinogen III) (EC 4.1.1.37), encoded by WP_092906307.1.
- L-Glutamyl-tRNA(Glu) + H+ + NADPH => L-Glutamate 1-semialdehyde + NADP+ + TRNA (Glu) in the cytosol. Glutamyl-tRNA reductase (EC 1.2.1.70), encoded by WP_092906472.1.
- ATP + L-Glutamate + TRNA (Glu) => AMP + L-Glutamyl-tRNA(Glu) + Diphosphate in the cytosol. Glutamyl-tRNA synthetase (EC 6.1.1.24), encoded by WP_092908454.1.

Genes: WP_092906868.1, WP_092906325.1, WP_092907195.1, WP_092909206.1, WP_092908817.1, WP_092910092.1, WP_092908812.1, WP_092910434.1, WP_092905333.1, WP_092907975.1, WP_092907131.1, WP_092908312.1, WP_092907169.1, WP_092906874.1, WP_092908426.1, WP_092905707.1, WP_092908551.1, WP_092905913.1, WP_092908588.1, WP_092909322.1, WP_092905713.1, WP_092906763.1, WP_092906377.1, WP_092908997.1, WP_092907521.1, WP_092909254.1, WP_092906525.1, WP_092909226.1, WP_092908383.1, WP_092908384.1, WP_092906287.1, WP_092908619.1, WP_092908733.1, WP_092905754.1, WP_092909791.1, WP_092907876.1, WP_092905315.1, WP_092909641.1, WP_092906472.1, WP_092908454.1, WP_092909710.1, WP_092906818.1, WP_092910187.1, WP_092906834.1, WP_092906303.1, WP_092908317.1, WP_092909601.1, WP_092906091.1, WP_092908015.1, WP_092906129.1, WP_092907468.1, WP_092907097.1, WP_092907864.1, WP_092909166.1, WP_092906787.1, WP_092910166.1, WP_092907458.1, WP_092910294.1, WP_092908315.1, WP_092905493.1, WP_092908813.1, WP_092907977.1, WP_092906234.1, WP_092906806.1, WP_092908777.1, WP_092908492.1, WP_092908673.1, WP_092905287.1, WP_092907823.1, WP_092907704.1, WP_092907995.1, WP_092906144.1, WP_092910310.1, WP_092908775.1, WP_092909511.1, WP_092909515.1, WP_092909519.1, WP_092909633.1, WP_092908385.1, WP_092908889.1, WP_092908891.1, WP_092909092.1, WP_092909168.1, WP_092906307.1